# External stimuli response > symbiont > symbiosis signalling pathway > CCaMK-IPD3 kinase complex > component IPD3/CYCLOPS

Organism: Petunia axillaris
Source: MapMan bin assignment (PLAZA 5.0)

Genes assigned to this bin (1):
- Peaxi162Scf02295g00022

Identifier: 26.10.1.5.2
Parent bin: External stimuli response > symbiont > symbiosis signalling pathway > CCaMK-IPD3 kinase complex
